EMBL GEMs Roseovarius albus CECT 7450: Lipids
Organism: Roseovarius albus CECT 7450
6 reactions and 4 genes.
The model file names no subsystems; reactions are grouped by the subsystem or pathway that their identifiers have in BiGG, VMH, KEGG or MetaCyc, so a group may be only a fragment of its pathway.

1. Acetyl CoA C acyltransferase  decanoyl CoA, EC 2.3.1.16
   Acetyl-CoA + Decanoyl CoA ⇌ 3-Oxododecanoyl-CoA + CoA  (cytosol)

2. Acetyl CoA C acyltransferase  dodecanoyl CoA
   Acetyl-CoA + Dodecanoyl CoA n C120CoA ⇌ 3-Oxotetradecanoyl-CoA + CoA  (cytosol)

3. Acyl CoA dehydrogenase  2 methylbutnoyl CoA, EC 1.3.99.2
   O2 + 2 2-Methylbutanoyl-CoA → 2 H2O + 2 Trans-2-Methylbut-2-enoyl-CoA  (cytosol)
   Genes: WP_085807327.1

4. Acyl CoA dehydrogenase  decanoyl CoA, EC 1.1.1, 1.3.99.3
   NAD+ + Decanoyl CoA ⇌ Trans-Dec-2-enoyl-CoA + H+ + NADH  (cytosol)
   Genes: WP_085805825.1 or WP_085807327.1

5. Acyl CoA dehydrogenase  dodecanoyl CoA
   NAD+ + Dodecanoyl CoA n C120CoA ⇌ H+ + NADH + Trans Dodec 2 enoyl CoA  (cytosol)
   Genes: WP_085805825.1 or WP_085807327.1

6. B-ketoacyl synthetase (n-C14:0), EC 2.3.1.41
   Acetyl-CoA + 17 H+ + 6 Malonyl-CoA + 12 NADPH → 6 CO2 + 7 CoA + 5 H2O + 12 NADP+ + Tetradecanoate (n-C14:0)  (cytosol)
   Genes: WP_085804043.1 and WP_085805242.1

Genes: WP_085807327.1, WP_085805825.1, WP_085804043.1, WP_085805242.1